Chorismate biosynthesis in Methanocorpusculum labreanum Z

Class: Metabolic intermediate biosynthesis. Proteins placed by automatic annotation (unreviewed entries).

Sub-pathway: chorismate from D-erythrose 4-phosphate and phosphoenolpyruvate
Step 4 of 7: shikimate dehydrogenase (NADP(+)) (EC 1.1.1.25). Genes: aroE (Mlab_1652, A2SU07)
  shikimate + NADP(+) = 3-dehydroshikimate + NADPH + H(+) [RHEA:17737]
Step 5 of 7: shikimate kinase (EC 2.7.1.71). Genes: aroK (Mlab_1651, A2SU06)
  shikimate + ATP = 3-phosphoshikimate + ADP + H(+) [RHEA:13121]
Step 7 of 7: chorismate synthase (EC 4.2.3.5). Genes: aroC (Mlab_1649, A2SU04)
  5-O-(1-carboxyvinyl)-3-phosphoshikimate = chorismate + phosphate [RHEA:21020]
